Guanine degradation in Pseudomonas berkeleyensis

Class: Purine metabolism. Proteins placed by automatic annotation (unreviewed entries).

Sub-pathway: xanthine from guanine
Step 1 of 1: guanine deaminase (EC 3.5.4.3). Genes: guaD (HS968_10640, A0A7G5DUQ8)
  guanine + H2O + H(+) = xanthine + NH4(+) [RHEA:14665]
